Selenocysteinyl-tRNA(Sec) biosynthesis in Paraburkholderia franconis

Class: Aminoacyl-tRNA biosynthesis. Proteins placed by automatic annotation (unreviewed entries).

Sub-pathway: L-seryl-tRNA(Sec) from L-serine and tRNA(Sec)
Step 1 of 1: serine--tRNA ligase (EC 6.1.1.11). Genes: serS (GCT13_19355, A0A7X1NCG1)
  tRNA(Sec) + L-serine + ATP = L-seryl-tRNA(Sec) + AMP + diphosphate + H(+) [RHEA:42580]
  tRNA(Ser) + L-serine + ATP = L-seryl-tRNA(Ser) + AMP + diphosphate + H(+) [RHEA:12292]

Sub-pathway: selenocysteinyl-tRNA(Sec) from L-seryl-tRNA(Sec) (bacterial route)
Step 1 of 1: L-seryl-tRNA(Sec) selenium transferase (EC 2.9.1.1). Genes: selA (GCT13_46210, A0A7X1TLW1)
  L-seryl-tRNA(Sec) + selenophosphate + H(+) = L-selenocysteinyl-tRNA(Sec) + phosphate [RHEA:22728]
